Polypeptide chain elongation in Luteibacter anthropi

Class: Protein biosynthesis. Proteins placed by automatic annotation (unreviewed entries).

Other members. Genes: efp (HBF25_14135, A0A7X5ZJ96)
